# Coenzyme metabolism > tetrapyrrol biosynthesis > protoporphyrin IX formation > coproporphyrinogen III oxidase activities > oxygen-dependent coproporphyrinogen III oxidase (HemF)

Organism: Citrus clementina
Source: MapMan bin assignment (PLAZA 5.0)

Genes assigned to this bin (1):
- LOC18039660 (oxygen-dependent coproporphyrinogen-III oxidase, chloroplastic)

Identifier: 7.12.4.2.1
Parent bin: Coenzyme metabolism > tetrapyrrol biosynthesis > protoporphyrin IX formation > coproporphyrinogen III oxidase activities
